L13a-mediated translational silencing of Ceruloplasmin expression

Organism: Canis familiaris
Source: Reactome R-CFA-156827

Inferred computationally, by protein orthology, from the curated human pathway; names of forms and residue numbers follow that pathway's proteins.

PMID: 14567916, 12588972, 11533233, 9257859

Parent pathway: Eukaryotic Translation Initiation

Steps (the source gives no order):

Step 1: Association of phospho-L13a with GAIT element of Ceruloplasmin mRNA
Reaction: 43S: Ceruloplasmin mRNA:eIF4F:eIF4B:eIF4H:PABP + p-RPL13A => phospho-L13a associated wth the 3' UTR GAIT element of ceruloplasmin mRNA within the translation initiation complex
Compartment: cytosol
Where:
  43S: Ceruloplasmin mRNA:eIF4F:eIF4B:eIF4H:PABP = complex of 43S complex, PABPC1, EIF4H, eIF4F, EIF4B, Ghost homologue of Ceruloplasmin mRNA
  43S complex = complex of 40S ribosomal complex, LOC119868752, ternary complex, eIF3 subunits complex
  40S ribosomal complex = complex of RPS24 (LOC100855538), RPS16, RPS3A, RPS8, RPS7, RPS15, Ghost homologue of 18S rRNA, Homologues of RPS21, RPS11, RPS25, RPS18, RPS27,RPS27L, RPS2(1-293), RPS9, RPS26, RPS12, RPS23, A0A8I3P446, RPS4X,RPS4Y1,RPS4Y2, RPS19, RPS3, RPS28, RPS14, RPS13, RPS27A(77-156) homologue A0A8I3NUE4, Homologues of RPS6, Homologues of RPS10, RPSA, RPS29, LOC106559461, A0A8I3PTD7, LOC119865194, RPS5
  Homologues of RPS21 = any of RPS21 (LOC119876172), LOC100856611
  RPS27,RPS27L = any of A0A8I3Q4U6, A0A8I3S6U7
  RPS4X,RPS4Y1,RPS4Y2 = any of A0A8I3NM91(2-263), Homologues of RPS4Y1
  Homologues of RPS4Y1 = any of LOC102154781, A0A8I3NM91(1-263), RPS4X
  Homologues of RPS6 = any of RPS6, A0A8I3PIQ0
  Homologues of RPS10 = any of A0A8I3PC62, RPS10
  ternary complex = complex of eIF2:GTP, Met-tRNAi
  eIF2:GTP = complex of EIF2S1:EIF2S2:EIF2S3, GTP
  EIF2S1:EIF2S2:EIF2S3 = complex of EIF2S2, EIF2S1, Homologues of EIF2S3
  Homologues of EIF2S3 = any of LOC119868749, EIF2S3
  eIF3 subunits complex = complex of EIF3E, EIF3K, EIF3F, EIF3B, EIF3H, EIF3G, EIF3A, EIF3J, EIF3I, EIF3L, EIF3M, EIF3C, EIF3D
  eIF4F = complex of Homologues of EIF4E, EIF4G1, eIF4A subunits complex
  Homologues of EIF4E = any of LOC119866572, EIF4E
  eIF4A subunits complex = complex of EIF4A1, EIF4A2
  p-RPL13A: with phosphorylated residue
  phospho-L13a associated wth the 3' UTR GAIT element of ceruloplasmin mRNA within the translation initiation complex = complex of 43S: Ceruloplasmin mRNA:eIF4F:eIF4B:eIF4H:PABP, p-RPL13A
PMID: 14567916, 12588972
Follows, from another pathway: Formation of translation initiation complexes yielding circularized Ceruloplasmin mRNA in a 'closed-loop' conformation (in Translation initiation complex formation)

Step 2: Dissociation of L13a from the 60s ribosomal subunit
Reaction: 60S ribosomal complex => 60s ribosomal complex lacking L13a subunit + RPL13A
Compartment: cytosol
Where:
  60S ribosomal complex = complex of RPL34, Homologues of RPL23A, Homologues of RPL32, RPL36, RPL18A, RPL13, RPL12, Ghost homologue of RPL37A, Homologues of RPL15, RPL7A, LOC106558335, RPL28, Homologues of RPL4, RPL22,RPL22L1, RPL7, RPL13A, Homologues of RPL27A, RPL6, RPL3,RPL3L, RPLP2, RPLP0, RPL35, RPL35A, A0A8I3PFZ3, RPL8, RPL10A, RPL14, RPL27, Ghost homologue of 5S rRNA, RPL38, LOC608703, RPL39,RPL39L, A0A8I3RZN9, A0A8I3N6Y5, Ghost homologue of 5.8S rRNA, Ghost homologue of RPL41, RPL24, Ghost homologue of 28S rRNA, RPL36A,RPL36AL, RPL30, LOC119876347, RPL19, RPL23, LOC608750, RPL9, A0A8I3MYT3, RPL18, RPL10,RPL10L, RPLP1, A0A8I3N0Y6
  Homologues of RPL23A = any of A0A8I3MME4, A0A8I3PTV2, A0A8I3Q2V8, LOC106558887
  Homologues of RPL32 = any of A0A8I3N5A6, A0A8I3RZY1, RPL32
  Homologues of RPL15 = any of RPL15
  Homologues of RPL4 = any of LOC119877541, LOC100856765
  RPL22,RPL22L1 = any of RPL22, RPL22L1
  Homologues of RPL27A = any of LOC106559080(2-148), LOC119877482(2-148)
  RPL3,RPL3L = any of RPL3, RPL3L
  RPL39,RPL39L = any of A0A8I3PEN2, Homologues of RPL39L
  Homologues of RPL39L = any of LOC119870509, LOC119873878
  RPL36A,RPL36AL = any of Homologues of RPL36A, Homologues of RPL36AL
  Homologues of RPL36A = any of RPL36AL(2-106), LOC119868317(2-106), RPL36A
  Homologues of RPL36AL = any of LOC100687687, RPL36AL(1-106), LOC102157323, LOC119868317(1-106), LOC610388, LOC102155800, Rpl36a
  RPL10,RPL10L = any of RPL10, RPL10L
  60s ribosomal complex lacking L13a subunit = complex of RPL34, Homologues of RPL23A, Homologues of RPL32, RPL36, RPL18A, RPL13, RPL12, Ghost homologue of RPL37A, Homologues of RPL15, RPL7A, LOC106558335, RPL28, Homologues of RPL4, RPL22,RPL22L1, RPL7, Homologues of RPL27A, RPL6, RPL3,RPL3L, RPLP2, RPLP0, RPL35, RPL35A, A0A8I3PFZ3, RPL8, RPL10A, RPL14, RPL27, Ghost homologue of 5S rRNA, RPL38, LOC608703, RPL39,RPL39L, A0A8I3RZN9, A0A8I3N6Y5, Ghost homologue of 5.8S rRNA, Ghost homologue of RPL41, RPL24, Ghost homologue of 28S rRNA, RPL36A,RPL36AL, RPL30, LOC119876347, RPL19, RPL23, LOC608750, RPL9, A0A8I3MYT3, RPL18, RPL10,RPL10L, RPLP1, A0A8I3N0Y6
PMID: 14567916

Participating genes (127): A0A8I3MME4, A0A8I3MYT3, A0A8I3N0Y6, A0A8I3N5A6, A0A8I3N6Y5, A0A8I3NM91, A0A8I3NUE4, A0A8I3P446, A0A8I3PC62, A0A8I3PEN2, A0A8I3PFZ3, A0A8I3PIQ0, A0A8I3PTD7, A0A8I3PTV2, A0A8I3Q2V8, A0A8I3Q4U6, A0A8I3RZN9, A0A8I3RZY1, A0A8I3S6U7, EIF2S1, EIF2S2, EIF2S3, EIF3A, EIF3B, EIF3C, EIF3D, EIF3E, EIF3F, EIF3G, EIF3H, EIF3I, EIF3J, EIF3K, EIF3L, EIF3M, EIF4A1, EIF4A2, EIF4B, EIF4E, EIF4G1, EIF4H, LOC100687687, LOC100855538, LOC100856611, LOC100856765, LOC102154781, LOC102155800, LOC102157323, LOC106558335, LOC106558887, LOC106559080, LOC106559461, LOC119865194, LOC119866572, LOC119868317, LOC119868749, LOC119868752, LOC119870509, LOC119873878, LOC119876172, LOC119876347, LOC119877482, LOC119877541, LOC608703, LOC608750, LOC610388, PABPC1, RPL10, RPL10A, RPL10L, RPL12, RPL13, RPL13A, RPL14, RPL15, RPL18, RPL18A, RPL19, RPL22, RPL22L1, RPL23, RPL24, RPL27, RPL28, RPL3, RPL30, RPL32, RPL34, RPL35, RPL35A, RPL36, RPL36AL, RPL38, RPL3L, RPL6, RPL7, RPL7A, RPL8, RPL9, RPLP0, RPLP1, RPLP2, RPS10, RPS11, RPS12, RPS13, RPS14, RPS15, RPS16, RPS18, RPS19, RPS2, RPS23, RPS25, RPS26, RPS28, RPS29, RPS3, RPS3A, RPS4X, RPS5, RPS6, RPS7, RPS8, RPS9, RPSA, Rpl36a